Organism: Rhizobium freirei PRF 81. Proteins placed by automatic annotation (unreviewed entries).

Sub-pathway: 7,8-diaminononanoate from 8-amino-7-oxononanoate (SAM route)
Step 1 of 1: adenosylmethionine--8-amino-7-oxononanoate transaminase (EC 2.6.1.62). Genes: bioA (RHSP_53857, N6V2I0)
  (8S)-8-amino-7-oxononanoate + S-adenosyl-L-methionine = S-adenosyl-4-methylsulfanyl-2-oxobutanoate + (7R,8S)-7,8-diammoniononanoate [RHEA:16861]

Sub-pathway: biotin from 7,8-diaminononanoate
Step 1 of 2: dethiobiotin synthase (EC 6.3.3.3). Genes: bioD (RHSP_53861, N6UX30)
  (7R,8S)-7,8-diammoniononanoate + CO2 + ATP = (4R,5S)-dethiobiotin + ADP + phosphate + 3 H(+) [RHEA:15805]
  (7R,8S)-8-amino-7-(carboxyamino)nonanoate + ATP = (4R,5S)-dethiobiotin + ADP + phosphate + H(+) [RHEA:63684]
Step 2 of 2: biotin synthase (EC 2.8.1.6). Genes: bioB (RHSP_53881, N6TY16)
  (4R,5S)-dethiobiotin + (sulfur carrier)-SH + 2 reduced [2Fe-2S]-[ferredoxin] + 2 S-adenosyl-L-methionine = (sulfur carrier)-H + biotin + 2 5'-deoxyadenosine + 2 L-methionine + 2 oxidized [2Fe-2S]-[ferredoxin] [RHEA:22060]

Not placed at a step:
Member. Genes: bioZ (RHSP_53850, N6U4P5)
  malonyl-[ACP] + an acyl-CoA + H(+) = a 3-oxoacyl-[ACP] + CO2 + CoA [RHEA:44448]
  glutaryl-CoA + malonyl-[ACP] + H(+) = 3-oxo-6-carboxyhexanoyl-[ACP] + CO2 + CoA [RHEA:67904]

Pathway: biotin biosynthesis (cofactor biosynthesis) in Rhizobium freirei PRF 81.
